ZNF528: predicted functional interactions
Reactome functional interaction network. Organism: Homo sapiens.

- ZNF528 has a predicted functional interaction (classifier score) with KLF16 (0.89), SCRT1 (0.89), SNAI3 (0.89), VEZF1 (0.89), ZBTB11 (0.89), ZBTB48 (0.89), ZFP1 (0.89), ZFP3 (0.89), ZFP37 (0.91), ZFP62 (0.89), ZFP92 (0.91), ZIM3 (0.89), ZNF100 (0.89), ZNF107 (0.89), ZNF14 (0.88), ZNF142 (0.88), ZNF154 (0.89), ZNF155 (0.89), ZNF160 (0.88), ZNF17 (0.89), ZNF182 (0.90), ZNF2 (0.89), ZNF222 (0.89), ZNF224 (0.89), ZNF225 (0.89), ZNF232 (0.90), ZNF233 (0.89), ZNF235 (0.90), ZNF256 (0.90), ZNF263 (0.89), ZNF28 (0.88), ZNF30 (0.89), ZNF304 (0.88), ZNF319 (0.89), ZNF320 (0.89), ZNF33A (0.89), ZNF354C (0.89), ZNF382 (0.89), ZNF383 (0.91), ZNF394 (0.89), ZNF396 (0.89), ZNF397 (0.90), ZNF416 (0.89), ZNF418 (0.88), ZNF420 (0.89), ZNF430 (0.89), ZNF433 (0.88), ZNF44 (0.88), ZNF441 (0.89), ZNF442 (0.89), ZNF443 (0.88), ZNF45 (0.88), ZNF471 (0.93), ZNF48 (0.89), ZNF485 (0.89), ZNF486 (0.89), ZNF490 (0.89), ZNF491 (0.89), ZNF493 (0.88), ZNF497 (0.89), ZNF510 (0.89), ZNF514 (0.89), ZNF517 (0.89), ZNF530 (0.88), ZNF534 (0.89), ZNF547 (0.89), ZNF548 (0.88), ZNF554 (0.89), ZNF558 (0.89), ZNF563 (0.89), ZNF566 (0.88), ZNF57 (0.89), ZNF575 (0.89), ZNF577 (0.88), ZNF584 (0.89), ZNF585A (0.94), ZNF585B (0.91), ZNF586 (0.89), ZNF594 (0.89), ZNF610 (0.90), ZNF615 (0.89), ZNF621 (0.89), ZNF623 (0.89), ZNF627 (0.88), ZNF630 (0.90), ZNF653 (0.89), ZNF664 (0.89), ZNF665 (0.89), ZNF667 (0.89), ZNF672 (0.93), ZNF682 (0.89), ZNF683 (0.89), ZNF687 (0.89), ZNF689 (0.89), ZNF696 (0.89), ZNF700 (0.91), ZNF701 (0.89), ZNF708 (0.89), ZNF709 (0.88), ZNF710 (0.89), ZNF713 (0.89), ZNF726 (0.89), ZNF746 (0.93), ZNF770 (0.94), ZNF780B (0.89), ZNF784 (0.89), ZNF791 (0.89), ZNF793 (0.90), ZNF799 (0.89), ZNF8 (0.89), ZNF800 (0.89), ZNF808 (0.90), ZNF823 (0.91), ZNF845 (0.89), ZNF875 (0.90), ZNF90 (0.89), ZNF93 (0.89), ZSCAN20 (0.89), ZSCAN25 (0.89), ZSCAN32 (0.89), ZSCAN4 (0.89), ZSCAN9 (0.89).